# Solute transport > channels > MIP family > plasma membrane intrinsic protein (PIP)

Organism: Citrus clementina
Source: MapMan bin assignment (PLAZA 5.0)

Genes assigned to this bin (10):
- Ciclev10012633m.g
- LOC18034159 (probable aquaporin PIP2-8)
- LOC18035633 (aquaporin PIP2-1)
- LOC18039073 (probable aquaporin PIP1-2)
- LOC18039157 (aquaporin PIP2-2)
- LOC18039599 (aquaporin PIP2-2)
- LOC18043954 (probable aquaporin PIP2-5)
- LOC18044530 (probable aquaporin PIP1-2)
- LOC18045473 (aquaporin PIP1-5)
- LOC18048648 (probable aquaporin PIP1-2)

Identifier: 24.3.1.2
Parent bin: Solute transport > channels > MIP family
